# LOC106340215 targets

Organism: Brassica oleracea
Source: PlantRegMap
Method: promoter motif matches that lie in conserved elements or pass the FunTFBS conservation filter

Targets with a functional binding site (FunTFBS) (40):
LOC106297379, LOC106298595, LOC106298752, LOC106301229, LOC106302037, LOC106302137, LOC106304366, LOC106306390, LOC106307943, LOC106308864, LOC106309874, LOC106312024, LOC106314023, LOC106315015, LOC106315132, LOC106315501, LOC106315678, LOC106317795, LOC106318752, LOC106318988, LOC106320727, LOC106320764, LOC106323116, LOC106325602, LOC106327583,
LOC106327762, LOC106328006, LOC106329068, LOC106329162, LOC106333293, LOC106336473, LOC106337244, LOC106337735, LOC106339270, LOC106340458, LOC106340606, LOC106340613, LOC106345000, TRNAK-CUU, TRNAT-CGU

Targets with a motif in a conserved element (312):
LOC106292167, LOC106292243, LOC106292341, LOC106292456, LOC106292466, LOC106292480, LOC106292674, LOC106292792, LOC106293015, LOC106293206, LOC106293528, LOC106293600, LOC106293948, LOC106294358, LOC106294642, LOC106294805, LOC106294848, LOC106294893, LOC106294932, LOC106295160, LOC106295337, LOC106295404, LOC106295540, LOC106295869, LOC106297001,
LOC106297028, LOC106297114, LOC106297584, LOC106297619, LOC106297908, LOC106298294, LOC106299060, LOC106299199, LOC106299213, LOC106299247, LOC106299303, LOC106299433, LOC106299555, LOC106299705, LOC106299870, LOC106299913, LOC106300126, LOC106300149, LOC106300181, LOC106300326, LOC106300434, LOC106300953, LOC106301143, LOC106301321, LOC106301385,
LOC106301608, LOC106301638, LOC106301759, LOC106301876, LOC106301892, LOC106302316, LOC106302923, LOC106303105, LOC106303258, LOC106303372, LOC106303767, LOC106303919, LOC106304149, LOC106304233, LOC106304304, LOC106304394, LOC106304518, LOC106304590, LOC106304791, LOC106304964, LOC106305044, LOC106305111, LOC106305144, LOC106305352, LOC106305467,
LOC106305538, LOC106305543, LOC106305585, LOC106305777, LOC106305980, LOC106306202, LOC106306277, LOC106306488, LOC106306667, LOC106306671, LOC106306897, LOC106306917, LOC106307230, LOC106307325, LOC106307768, LOC106307857, LOC106307980, LOC106308346, LOC106308381, LOC106308385, LOC106309067, LOC106309156, LOC106309157, LOC106309437, LOC106309492,
LOC106309511, LOC106309554, LOC106309660, LOC106309986, LOC106310045, LOC106310168, LOC106310377, LOC106310970, LOC106311065, LOC106311184, LOC106311314, LOC106311345, LOC106311615, LOC106311687, LOC106312198, LOC106312451, LOC106312487, LOC106312580, LOC106312590, LOC106312684, LOC106312768, LOC106313379, LOC106313399, LOC106313957, LOC106313986,
LOC106314013, LOC106314061, LOC106314551, LOC106314575, LOC106315158, LOC106315241, LOC106315444, LOC106315463, LOC106315621, LOC106315673, LOC106315718, LOC106315776, LOC106315993, LOC106316130, LOC106316281, LOC106316606, LOC106316659, LOC106316709, LOC106316929, LOC106316964, LOC106317328, LOC106317445, LOC106317475, LOC106317619, LOC106317620,
LOC106317664, LOC106317839, LOC106317847, LOC106317848, LOC106317940, LOC106318008, LOC106318466, LOC106318701, LOC106318777, LOC106318823, LOC106318934, LOC106319097, LOC106319145, LOC106319210, LOC106319369, LOC106319486, LOC106319554, LOC106319899, LOC106319907, LOC106320008, LOC106320061, LOC106320159, LOC106320196, LOC106320306, LOC106320369,
LOC106321004, LOC106321006, LOC106322446, LOC106322482, LOC106322484, LOC106322546, LOC106322988, LOC106323056, LOC106323158, LOC106323245, LOC106323248, LOC106323402, LOC106323789, LOC106323824, LOC106324352, LOC106324664, LOC106324721, LOC106324934, LOC106325034, LOC106325464, LOC106325690, LOC106325697, LOC106325832, LOC106325853, LOC106325989,
LOC106326043, LOC106326128, LOC106326156, LOC106326237, LOC106326423, LOC106326950, LOC106327038, LOC106327209, LOC106327295, LOC106327320, LOC106327743, LOC106327813, LOC106328070, LOC106328101, LOC106328104, LOC106328209, LOC106328282, LOC106328293, LOC106328317, LOC106328802, LOC106328828, LOC106328846, LOC106328876, LOC106329627, LOC106329796,
LOC106330855, LOC106330877, LOC106330928, LOC106331132, LOC106331209, LOC106331358, LOC106331493, LOC106331507, LOC106331534, LOC106331901, LOC106332121, LOC106332282, LOC106332974, LOC106333393, LOC106333428, LOC106333586, LOC106333747, LOC106333944, LOC106333974, LOC106334179, LOC106334264, LOC106334289, LOC106334298, LOC106334458, LOC106334553,
LOC106334556, LOC106334620, LOC106334708, LOC106334778, LOC106335167, LOC106335198, LOC106335306, LOC106335391, LOC106335869, LOC106336517, LOC106337082, LOC106337181, LOC106337235, LOC106337419, LOC106337882, LOC106338564, LOC106338945, LOC106338946, LOC106338955, LOC106339251, LOC106339352, LOC106339449, LOC106339468, LOC106339553, LOC106339853,
LOC106340292, LOC106340349, LOC106340534, LOC106340581, LOC106340612, LOC106340806, LOC106341066, LOC106341148, LOC106341168, LOC106341235, LOC106341405, LOC106341483, LOC106341559, LOC106341709, LOC106341803, LOC106341838, LOC106341910, LOC106342214, LOC106342311, LOC106342938, LOC106343094, LOC106343559, LOC106343584, LOC106343618, LOC106343643,
LOC106343677, LOC106343854, LOC106343987, LOC106343990, LOC106344082, LOC106344594, LOC106345135, orf132, rrn18, TRNAC-GCA, TRNAD-GUC, TRNAG-UCC

Product: NAC domain-containing protein 40
